Organism: Planotetraspora silvatica. Proteins placed by automatic annotation (unreviewed entries).

Sub-pathway: sulfite from sulfate
Step 1 of 3: sulfate adenylyltransferase (EC 2.7.7.4). Genes: cysN (Psi02_16290, A0A8J3UIM6)
  sulfate + ATP + H(+) = adenosine 5'-phosphosulfate + diphosphate [RHEA:18133]
Step 2 of 3: adenylyl-sulfate kinase (EC 2.7.1.25). Genes: cysC (Psi02_16420, A0A8J3UH58)
  adenosine 5'-phosphosulfate + ATP = 3'-phosphoadenylyl sulfate + ADP + H(+) [RHEA:24152]

Pathway: hydrogen sulfide biosynthesis (sulfur metabolism) in Planotetraspora silvatica.
